RNA processing > organelle machinery > post-transcriptional gene expression regulation > plastidial mRNA chaperone (RLSB/BSF)
Aquilegia oxysepala, MapMan bin assignment (PLAZA 5.0)

Identifier: 16.11.5.1
Parent bin: RNA processing > organelle machinery > post-transcriptional gene expression regulation

Genes assigned to this bin (1):
- Aqoxy5G02018
